L-histidine degradation into L-glutamate in Liquorilactobacillus uvarum DSM 19971

Class: Amino-acid degradation. Proteins placed by automatic annotation (unreviewed entries).

Sub-pathway: N-formimidoyl-L-glutamate from L-histidine
Step 2 of 3: urocanate hydratase (EC 4.2.1.49). Genes: FD20_GL001282 (A0A0R1PUZ2)
  4-imidazolone-5-propanoate = trans-urocanate + H2O [RHEA:13101]
Step 3 of 3: imidazolonepropionase (EC 3.5.2.7). Genes: hutI (FD20_GL001281, A0A0R1PVT4)
  4-imidazolone-5-propanoate + H2O = N-formimidoyl-L-glutamate [RHEA:23660]
